16bestgem Nannochloropsis gaditana: superpathway of 5-aminoimidazole ribonucleotide biosynthesis
Organism: Microchloropsis gaditana
4 reactions and 15 genes.

1. phosphoribosylglycinamide synthetase
   5-phospho-β-D-ribosylamine + ATP + glycine => H+ + ADP + phosphate + N1-(5-phospho-β-D-ribosyl)glycinamide  (cytosol)
   Genes: (Naga_100005g120) or (Naga_100001g134 and Naga_100004g33) or (Naga_100042g23) or (Naga_100004g33) or (Naga_100001g134) or (Naga_100002g115)

2. phosphoribosylformylglycinamidine cyclo-ligase
   ATP + 2-(formamido)-N1-(5-phospho-β-D-ribosyl)acetamidine => H+ + ADP + phosphate + 5-amino-1-(5-phospho-β-D-ribosyl)imidazole  (cytosol)
   Genes: (Naga_100042g23) or (Naga_100001g134 and Naga_100004g33) or (Naga_100005g120) or (Naga_100190g12 and Naga_100169g16) or (Naga_100190g12) or (Naga_100004g33) or (Naga_100001g134) or (Naga_100169g16)

3. phosphoribosylformylglycinamidine synthase
   N2-formyl-N1-(5-phospho-β-D-ribosyl)glycinamide + ATP + L-glutamine + H2O => H+ + L-glutamate + ADP + phosphate + 2-(formamido)-N1-(5-phospho-β-D-ribosyl)acetamidine  (cytosol)
   Genes: (Naga_100003g69) or (Naga_100010g110) or (Naga_100052g21)

4. amidophosphoribosyltransferase
   diphosphate + L-glutamate + 5-phospho-β-D-ribosylamine <=> 5-phospho-α-D-ribose 1-diphosphate + L-glutamine + H2O  (cytosol)
   Genes: (Naga_100051g4) or (Naga_100323g1) or (Naga_100017g65) or (Naga_100017g65 and Naga_100051g4) or (Naga_100147g2 and Naga_100147g1) or (Naga_100147g1)